EMBL GEMs bacterium A52C2: Putative Transporters
Organism: bacterium A52C2
6 reactions and 3 genes.
The model file names no subsystems; reactions are grouped by the subsystem or pathway that their identifiers have in BiGG, VMH, KEGG or MetaCyc, so a group may be only a fragment of its pathway.

1. Cyanate transport via proton symport
   Cyanate [extracellular space] + H+ [extracellular space] → Cyanate [cytosol] + H+ [cytosol]
   Genes: WP_092495099.1

2. D-glucarate transport via proton symport, reversible
   D-Glucarate [extracellular space] + H+ [extracellular space] ⇌ D-Glucarate [cytosol] + H+ [cytosol]
   Genes: WP_092495846.1

3. 4-aminobutyrate/glutamate antiport
   4-Aminobutanoate [cytosol] + L-Glutamate [extracellular space] ⇌ L-Glutamate [cytosol] + 4-Aminobutanoate [extracellular space]

4. 3-hydroxycinnamic acid transport via proton symport, reversible
   3-hydroxycinnamic acid [extracellular space] + H+ [extracellular space] ⇌ 3-hydroxycinnamic acid [cytosol] + H+ [cytosol]

5. 3-(3-hydroxyphenyl)propionate transport via proton symport, reversible
   3-(3-hydroxy-phenyl)propionate [extracellular space] + H+ [extracellular space] ⇌ 3-(3-hydroxy-phenyl)propionate [cytosol] + H+ [cytosol]

6. 3-phenylpropionate transport via proton symport, reversible
   H+ [extracellular space] + Phenylpropanoate [extracellular space] ⇌ H+ [cytosol] + Phenylpropanoate [cytosol]
   Genes: WP_092495953.1